UDP-N-acetylgalactosamine biosynthesis

Organism: Eucalyptus grandis
Source: Plant Reactome R-EGR-1119386; GO: UDP-N-acetylgalactosamine biosynthetic process (GO:0019277)

Inferred computationally, by protein orthology, from the curated rice pathway; names of forms and residue numbers follow that pathway's proteins.

Part of: Secondary metabolism

Steps in order:

1. Glucosamine-phosphate N-acetyltransferase
Equation: Ac-CoA + GlcN6P → CoA-SH + AcGlcN6P
Compartment: cytosol
Catalyst: LOC104425642, glucosamine 6-phosphate N-acetyltransferase activity (EC 2.3.1.4)
Where:
  Ac-CoA = acetyl-CoA(4-)
  GlcN6P = alpha-D-glucosamine 6-phosphate(1-)
  CoA-SH = coenzyme A(4-)
  AcGlcN6P = N-acetyl-D-glucosamine 6-phosphate(2-)
Next: step 2

2. Phosphoacetylglucosamine mutase
Equation: AcGlcN6P → AcGlcN1P
Compartment: cytosol
Catalyst: LOC104441983, phosphoacetylglucosamine mutase activity (EC 5.4.2.3)
Where:
  AcGlcN1P = N-acetyl-alpha-D-glucosamine 1-phosphate(2-)

Members (2): LOC104425642, LOC104441983